Lipid A biosynthesis in Pseudoalteromonas phenolica KCTC 12086

Genome GCF_001444405.1 (Gammaproteobacteria); 9 of 9 orthologous groups present.

- LpxA, Acyl-[acyl carrier protein]--UDP-N-acetylglucosamine O-acyltransferase (COG1043; EC 2.3.1.129): PP2015_RS11655 (WP_058030511.1, 257 aa)
- LpxC, UDP-3-O-acyl-N-acetylglucosamine deacetylase (COG0774; EC 3.5.1.108): PP2015_RS01910 (WP_058028665.1, 303 aa)
- LpxD, UDP-3-O-[3-hydroxymyristoyl] glucosamine N-acyltransferase (COG1044; EC 2.3.1.191): PP2015_RS11665 (WP_058030512.1, 345 aa)
- LpxB, Lipid A disaccharide synthetase (COG0763; EC 2.4.1.182): PP2015_RS11650 (WP_058030510.1, 385 aa)
- LpxK, Tetraacyldisaccharide-1-P 4'-kinase (Lipid A 4'-kinase) (COG1663; EC 2.7.1.130): PP2015_RS08910 (WP_058029941.1, 326 aa)
- KdsA, 3-deoxy-D-manno-octulosonic acid (KDO) 8-phosphate synthase (COG2877; EC 2.5.1.55): PP2015_RS13405 (WP_058030799.1, 284 aa)
- KdsB, CMP-2-keto-3-deoxyoctulosonic acid synthetase (COG1212; EC 2.7.7.38): PP2015_RS08900 (WP_058029939.1, 252 aa)
- KdtA, 3-deoxy-D-manno-octulosonic-acid transferase (COG1519; EC 2.4.99.12;EC 2.4.99.13): PP2015_RS03615 (WP_058028986.1, 418 aa)
- LpxP, Palmitoleoyl-ACP: Kdo2-lipid-IV acyltransferase (COG1560; EC 2.3.1.242): PP2015_RS12395 (WP_058030640.1, 308 aa)
